Glyoxylate and dicarboxylate metabolism in Clostridium oryzae DSM 28571
Subsystem of EMBL GEMs Clostridium oryzae DSM 28571, a genome-scale metabolic model of Clostridium oryzae DSM 28571. It holds 3 reactions and 2 genes.
The model file names no subsystems; reactions are grouped by the subsystem or pathway that their identifiers have in BiGG, VMH, KEGG or MetaCyc, so a group may be only a fragment of its pathway.

1. Glycolate oxidase (GLYCTO1), EC 1.1.3.15
   Glycolate + O2 → Glyoxylate + Hydrogen peroxide  (cytosol)

2. Glyoxylate oxidase (GLXO1)
   Glyoxylate + H2O + NAD+ → 2 H+ + NADH + Oxalate  (cytosol)
   Genes: WP_079427636.1

3. Serine-glyoxilate aminotransferase (SPT_syn), EC 2.6.1.45
   Glyoxylate + L-Serine ⇌ Glycine + Hydroxypyruvate  (cytosol)
   Genes: WP_079422938.1

Genes: WP_079427636.1, WP_079422938.1